Coenzyme metabolism > tetrapyrrol biosynthesis > uroporphyrinogen III formation > porphobilinogen synthase
Acer truncatum, MapMan bin assignment (PLAZA 5.0)

Identifier: 7.12.2.1
Parent bin: Coenzyme metabolism > tetrapyrrol biosynthesis > uroporphyrinogen III formation

Genes assigned to this bin (2):
- Atru.chr12.1381
- Atru.chr13.1495
